Organism: Maribacter caenipelagi. Proteins placed by automatic annotation (unreviewed entries).

Sub-pathway: acetyl-CoA from acetate
Step 1 of 2: acetate kinase (EC 2.7.2.1). Genes: ackA (DFQ03_2354, A0A4R7D5T7)
  acetate + ATP = acetyl phosphate + ADP [RHEA:11352]
Step 2 of 2: phosphate acetyltransferase (EC 2.3.1.8). Genes: DFQ03_2353 (A0A4R7D3R2)
  acetyl-CoA + phosphate = acetyl phosphate + CoA [RHEA:19521]

Pathway: acetyl-CoA biosynthesis (metabolic intermediate biosynthesis) in Maribacter caenipelagi.
